Organism: Aliiroseovarius pelagivivens. Proteins placed by automatic annotation (unreviewed entries).

Member: phosphogluconate dehydratase (EC 4.2.1.12). Genes: edd (ALP8811_01455, A0A2R8AKA3)
  6-phospho-D-gluconate = 2-dehydro-3-deoxy-6-phospho-D-gluconate + H2O [RHEA:17277]

Pathway: Entner-Doudoroff pathway (carbohydrate metabolism) in Aliiroseovarius pelagivivens.
